Organism: Danio rerio

Ligands in cell-cell communication lists:
1. fgf2: listed by ConnectomeDB2025; inferred from the human pair; PMID 24216509
2. inha: listed by ConnectomeDB2025; inferred from the human pair; PMID 12493742
3. inhbaa: listed by ConnectomeDB2025; inferred from the human pair; PMID 10746731
4. inhbb: listed by ConnectomeDB2025; inferred from the human pair; PMID 10746731
5. tgfb1a: listed by ConnectomeDB2025; inferred from the human pair; PMID 11382746, 19842711
6. tgfb2: listed by ConnectomeDB2025; inferred from the human pair; PMID 19842711
7. tgfb3: listed by ConnectomeDB2025; inferred from the human pair; PMID 19842711

Receptor: tgfbr3